Organism: Pseudidiomarina taiwanensis. Proteins placed by automatic annotation (unreviewed entries).

Sub-pathway: GMP from XMP (L-Gln route)
Step 1 of 1: GMP synthase (glutamine-hydrolyzing) (EC 6.3.5.2). Genes: guaA (CWI83_09890, A0A432ZCK5)
  XMP + L-glutamine + ATP + H2O = GMP + L-glutamate + AMP + diphosphate + 2 H(+) [RHEA:11680]

Pathway: GMP biosynthesis (purine metabolism) in Pseudidiomarina taiwanensis.
